Phosphatidylinositol phosphate biosynthesis in Actinopolyspora xinjiangensis

Class: Phospholipid metabolism. Proteins placed by automatic annotation (unreviewed entries).

Member. Genes: SAMN04487905_105206 (A0A1H0TPP6)
  1,2-di-(9Z-octadecenoyl)-sn-glycero-3-cytidine-5'-diphosphate + 1D-myo-inositol 3-phosphate = 1,2-di-(9Z-octadecenoyl)-sn-glycero-3-phospho-(1D-myo-inositol-3-phosphate) + CMP + H(+) [RHEA:61216]
  a CDP-1,2-diacyl-sn-glycerol + 1D-myo-inositol 3-phosphate = a 1,2-diacyl-sn-glycero-3-phospho-(1D-myo-inositol-3-phosphate) + CMP + H(+) [RHEA:60504]
